AGORA2 Streptococcus parasanguinis ERR2221175: Heme synthesis
Organism: Streptococcus parasanguinis ERR2221175
7 reactions and 1 gene.

1. Ferrochelatase, Cytosol
   Fe2+ + Protoporphyrin => 2 H+ + Protoheme  (cytosol)

2. glutamate-1-semialdehyde aminotransferase, EC 5.4.3.8
   L-Glutamate 1-semialdehyde <=> 5-Amino-4-oxopentanoate  (cytosol)

3. Porphobilinogen Synthase, EC 4.2.1.24
   2 5-Amino-4-oxopentanoate => 2 H2O + H+ + Porphobilinogen  (cytosol)

4. Hydroxymethylbilane Synthase, EC 2.5.1.61, 4.3.1.8
   H2O + 4 Porphobilinogen => Hydroxymethylbilane + 4 Ammonium  (cytosol)

5. Uroporphyrinogen-Iii Synthase, EC 4.2.1.75
   Hydroxymethylbilane => H2O + Uroporphyrinogen III  (cytosol)

6. Uroporphyrinogen Decarboxylase (Uroporphyrinogen Iii), EC 4.1.1.37
   4 H+ + Uroporphyrinogen III => 4 CO2 + Coproporphyrinogen III  (cytosol)

7. Coproporphyrinogen Oxidase (O2 Required), EC 1.3.3.3
   Coproporphyrinogen III + 2 H+ + O2 => 2 CO2 + 2 H2O + Protoporphyrinogen IX  (cytosol)
   Genes: ERR2221175.contigs.RAST.CDS.333